Organism: Pasteurella multocida subsp. multocida str. Pm70. Proteins placed by automatic annotation (unreviewed entries).

Other members. Genes: PM1522 (Q9CKT4)

Pathway: 4-hydroxyphenylacetate degradation (aromatic compound metabolism) in Pasteurella multocida subsp. multocida str. Pm70.
